L-tryptophan biosynthesis in Lentibacillus amyloliquefaciens

Class: Amino-acid biosynthesis. Proteins placed by automatic annotation (unreviewed entries).

Sub-pathway: L-tryptophan from chorismate
Step 1 of 5: anthranilate synthase (EC 4.1.3.27). Genes: trpE (AOX59_11895, A0A0U4G8Z6)
  chorismate + L-glutamine = anthranilate + pyruvate + L-glutamate + H(+) [RHEA:21732]
Step 2 of 5: anthranilate phosphoribosyltransferase (EC 2.4.2.18). Genes: trpD (AOX59_11900, A0A0U3NRE9)
  N-(5-phospho-beta-D-ribosyl)anthranilate + diphosphate = 5-phospho-alpha-D-ribose 1-diphosphate + anthranilate [RHEA:11768]
Step 3 of 5: phosphoribosylanthranilate isomerase (EC 5.3.1.24). Genes: trpF (AOX59_11910, A0A0U4FFC4)
  N-(5-phospho-beta-D-ribosyl)anthranilate = 1-(2-carboxyphenylamino)-1-deoxy-D-ribulose 5-phosphate [RHEA:21540]
Step 4 of 5: indole-3-glycerol-phosphate synthase (EC 4.1.1.48). Genes: trpC (AOX59_11905, A0A0U4E7F3)
  1-(2-carboxyphenylamino)-1-deoxy-D-ribulose 5-phosphate + H(+) = (1S,2R)-1-C-(indol-3-yl)glycerol 3-phosphate + CO2 + H2O [RHEA:23476]
Step 5 of 5: tryptophan synthase (EC 4.2.1.20). Genes: trpA (AOX59_11920, A0A0U3WH84), trpB (AOX59_11915, A0A0U4FKP8)
  (1S,2R)-1-C-(indol-3-yl)glycerol 3-phosphate + L-serine = D-glyceraldehyde 3-phosphate + L-tryptophan + H2O [RHEA:10532]
